Tyrosine Biosynthesis (SMP0391886, PW327559)

Organism: Helicobacter pullorum MIT 98-5489
Category: Metabolite Pathway / Metabolic
Propagated by homology from SMP0000826

Summary
Tyrosine is one of the amino acid used in protein synthesis. The tyrosine biosynthesis pathways is connected with the chorismate biosynthesis pathway. Chorismate biosynthesis produce the chorismate, which can further be converted to prephenate by T-protein. Combined with cofactor, NAD, prephenate has been further converted to 4-Hydroxyphenylpyruvic acid by T-protein with generated NADH and carbon dioxide. Tyrosine aminotransferase catalyzes 4-Hydroxyphenylpyruvic acid to tyrosine, and also converts glutamic acid to oxoglutaric acid. Tyrosine will be further catalyzed into various molecules such as 2-iminoacetate, p-Cresol, 5'Deoxyadenosine and L-Methionine; or it will be exported from cell via the lysine exporter.

Proteins
Bifunctional chorismate mutase/prephenate dehydratase; Aminotransferase

Genes in the diagram
pheA

Compounds and other labels in the diagram
2-iminoacetate; 4-Hydroxyphenylpyruvic acid; 5'-Deoxyadenosine; Carbon dioxide; Chorismate; Hydrogen Ion; L-Glutamic acid; L-Methionine; L-Tyrosine; NAD; NADH; NADP; NADPH; O-Phosphotyrosine; Oxoglutaric acid; p-Cresol; Phosphate; Prephenate; S-Adenosylmethionine; Water